MapMan bin: Phytohormone action > ethylene > biosynthesis
Species: Setaria italica
Database: MapMan bin assignment (PLAZA 5.0)
Identifier: 11.5.1
Parent bin: Phytohormone action > ethylene
Child terms with annotated genes: Phytohormone action > ethylene > biosynthesis > 1-aminocyclopropane-1-carboxylate (ACC) synthase (4); Phytohormone action > ethylene > biosynthesis > 1-aminocyclopropane-1-carboxylate (ACC) oxidase (8); Phytohormone action > ethylene > biosynthesis > regulatory substrate adaptor of CUL3-BTB E3 ubiquitin ligase (ETO) (3)

Phytohormone action > ethylene > biosynthesis > 1-aminocyclopropane-1-carboxylate (ACC) synthase (4):
Seita.5G136200, Seita.9G109200, Seita.7G208700, Seita.3G112100

Phytohormone action > ethylene > biosynthesis > 1-aminocyclopropane-1-carboxylate (ACC) oxidase (8):
Seita.1G335200 Seita.2G225400 Seita.2G225500 Seita.3G037900 Seita.3G038000 Seita.4G234000 Seita.5G258500 Seita.8G062500

Phytohormone action > ethylene > biosynthesis > regulatory substrate adaptor of CUL3-BTB E3 ubiquitin ligase (ETO) (3):
- Seita.2G051900
- Seita.8G166600
- Seita.9G439300
